Organism: Desulforamulus putei DSM 12395. Proteins placed by automatic annotation (unreviewed entries).

Sub-pathway: D-glyceraldehyde 3-phosphate and glycerone phosphate from D-tagatose 6-phosphate
Step 1 of 2: tagatose-6-phosphate kinase (EC 2.7.1.144). Genes: rbsK (SAMN02745133_02933, A0A1M5CHP2)
  D-tagatofuranose 6-phosphate + ATP = D-tagatofuranose 1,6-bisphosphate + ADP + H(+) [RHEA:12420]

Pathway: D-tagatose 6-phosphate degradation (carbohydrate metabolism) in Desulforamulus putei DSM 12395.
